EMBL GEMs Cellvibrio japonicus Ueda107: Murein Biosynthesis
Organism: Cellvibrio japonicus Ueda107
11 reactions and 8 genes.
The model file names no subsystems; reactions are grouped by the subsystem or pathway that their identifiers have in BiGG, VMH, KEGG or MetaCyc, so a group may be only a fragment of its pathway.

1. Murein D,D-carboxypeptidase (murein5p3p) (periplasm), EC 3.4.16.4
   H2O + Two linked disacharide pentapeptide and tripeptide murein units (uncrosslinked, middle of chain) => D-Alanine + Two linked disacharide tetrapeptide and tripeptide murein units (uncrosslinked, middle of chain)  (periplasm)
   Genes: WP_012486454.1

2. Murein polymerizing transglycosylase
   2 Undecaprenyl-diphospho-N-acetylmuramoyl-(N-acetylglucosamine)-L-ala-D-glu-meso-2,6-diaminopimeloyl-D-ala-D-ala [cytosol] => 2 H+ [cytosol] + 2 Undecaprenyl diphosphate [cytosol] + Two linked disacharide pentapeptide murein units (uncrosslinked, middle of chain) [periplasm]
   Genes: WP_012486093.1 or WP_012486335.1 or WP_012488958.1 or WP_041551126.1 or (WP_012486093.1 and WP_012488796.1) or (WP_012486335.1 and WP_012488796.1) or (WP_012488796.1 and WP_012488958.1)

3. Murein crosslinking transpeptidase 1A:(A2pm->D-ala) (periplasm)
   Two linked disacharide pentapeptide murein units (uncrosslinked, middle of chain) => D-Alanine + Two disacharide linked murein units, pentapeptide crosslinked tetrapeptide (A2pm->D-ala) (middle of chain)  (periplasm)
   Genes: WP_012486093.1 or WP_012486335.1 or WP_012486450.1 or WP_012488519.1

4. Murein D,D-carboxypeptidase (murein5px4p) (periplasm), EC 3.4.16.4
   H2O + Two disacharide linked murein units, pentapeptide crosslinked tetrapeptide (A2pm->D-ala) (middle of chain) => D-Alanine + Two disacharide linked murein units, tetrapeptide corsslinked tetrapeptide (A2pm->D-ala) (middle of chain)  (periplasm)
   Genes: WP_012486454.1

5. Murein crosslinking transpeptidase 1B:(A2pm->A2pm) (periplasm)
   Two linked disacharide pentapeptide murein units (uncrosslinked, middle of chain) => D-Alanyl-D-alanine + Two disacharide linked murein units, pentapeptide corsslinked tripeptide (A2pm->A2pm) (middle of chain)  (periplasm)
   Genes: WP_012486093.1 or WP_012486335.1

6. Murein L,D-carboxypeptidase (murein5px3p) (periplasm), EC 3.4.17.13
   H2O + Two disacharide linked murein units, pentapeptide corsslinked tripeptide (A2pm->A2pm) (middle of chain) => D-Alanyl-D-alanine + Two disacharide linked murein units, tripeptide crosslinked tripeptide (A2pm->A2pm) (middle of chain)  (periplasm)

7. Murein D,D-carboxypeptidase (murein5p5p) (periplasm), EC 3.4.16.4
   H2O + Two linked disacharide pentapeptide murein units (uncrosslinked, middle of chain) => D-Alanine + Two linked disacharide pentapeptide and tetrapeptide murein units (uncrosslinked, middle of chain)  (periplasm)
   Genes: WP_012486454.1

8. Murein D,D-carboxypeptidase (murein5p4p) (periplasm), EC 3.4.16.4
   H2O + Two linked disacharide pentapeptide and tetrapeptide murein units (uncrosslinked, middle of chain) => D-Alanine + Two linked disacharide tetrapeptide murein units (uncrosslinked, middle of chain)  (periplasm)
   Genes: WP_012486454.1

9. Murein polymerizing transglycosylase 2 (three linked units)
   Undecaprenyl-diphospho-N-acetylmuramoyl-(N-acetylglucosamine)-L-ala-D-glu-meso-2,6-diaminopimeloyl-D-ala-D-ala [cytosol] + Two linked disacharide pentapeptide murein units (uncrosslinked, middle of chain) [periplasm] => H+ [cytosol] + Undecaprenyl diphosphate [cytosol] + Three linked disacharide pentapeptide murein units (uncrosslinked, middle of chain) [periplasm]
   Genes: WP_012486093.1 or WP_012486335.1 or WP_012488958.1 or WP_041551126.1 or (WP_012486093.1 and WP_012488796.1) or (WP_012486335.1 and WP_012488796.1) or (WP_012488796.1 and WP_012488958.1)

10. Murein crosslinking transpeptidase 1A:(A2pm->D-ala) (periplasm)
   Three linked disacharide pentapeptide murein units (uncrosslinked, middle of chain) => 2 D-Alanine + Three disacharide linked murein units (pentapeptide crosslinked tetrapeptide (A2pm->D-ala) tetrapeptide corsslinked tetrapeptide (A2pm->D-ala)) (middle of chain)  (periplasm)
   Genes: WP_012486093.1 or WP_012486335.1 or WP_012486450.1 or WP_012488519.1

11. Murein D,D-carboxypeptidase (murein5px4px4p) (periplasm), EC 3.4.16.4
   H2O + Three disacharide linked murein units (pentapeptide crosslinked tetrapeptide (A2pm->D-ala) tetrapeptide corsslinked tetrapeptide (A2pm->D-ala)) (middle of chain) => D-Alanine + Three disacharide linked murein units (tetrapeptide crosslinked tetrapeptide (A2pm->D-ala) & tetrapeptide corsslinked tetrapeptide (A2pm->D-ala)) (middle of chain)  (periplasm)
   Genes: WP_012486454.1